# evm_27.TU.AmTr_v1.0_scaffold00039.9 targets

Organism: Amborella trichopoda
Source: PlantRegMap
Method: promoter scan with the factor's binding motif, no further support

Genes with the motif in their promoter (456):
evm_27.TU.AmTr_v1.0_scaffold00112.4, evm_27.TU.AmTr_v1.0_scaffold00020.45, evm_27.TU.AmTr_v1.0_scaffold00007.82, evm_27.TU.AmTr_v1.0_scaffold00002.412, evm_27.TU.AmTr_v1.0_scaffold00006.224, evm_27.TU.AmTr_v1.0_scaffold00044.191, evm_27.TU.AmTr_v1.0_scaffold00062.41, evm_27.TU.AmTr_v1.0_scaffold00042.77, evm_27.TU.AmTr_v1.0_scaffold00007.20, evm_27.TU.AmTr_v1.0_scaffold00063.3, evm_27.TU.AmTr_v1.0_scaffold00057.216, evm_27.TU.AmTr_v1.0_scaffold00001.267, evm_27.TU.AmTr_v1.0_scaffold00131.21, evm_27.TU.AmTr_v1.0_scaffold00057.286, evm_27.TU.AmTr_v1.0_scaffold00070.42, evm_27.TU.AmTr_v1.0_scaffold00073.37, evm_27.TU.AmTr_v1.0_scaffold00080.47, evm_27.TU.AmTr_v1.0_scaffold00048.14, evm_27.TU.AmTr_v1.0_scaffold00197.10, evm_27.TU.AmTr_v1.0_scaffold00086.63, evm_27.TU.AmTr_v1.0_scaffold00083.49, evm_27.TU.AmTr_v1.0_scaffold00022.109, evm_27.TU.AmTr_v1.0_scaffold00023.194, evm_27.TU.AmTr_v1.0_scaffold00134.17, evm_27.TU.AmTr_v1.0_scaffold00008.228,
evm_27.TU.AmTr_v1.0_scaffold00039.148, evm_27.TU.AmTr_v1.0_scaffold00065.112, evm_27.TU.AmTr_v1.0_scaffold00091.30, evm_27.TU.AmTr_v1.0_scaffold00010.62, evm_27.TU.AmTr_v1.0_scaffold00002.254, evm_27.TU.AmTr_v1.0_scaffold00023.145, evm_27.TU.AmTr_v1.0_scaffold00048.230, evm_27.TU.AmTr_v1.0_scaffold00034.73, evm_27.TU.AmTr_v1.0_scaffold00038.156, evm_27.TU.AmTr_v1.0_scaffold00008.227, evm_27.TU.AmTr_v1.0_scaffold00084.11, evm_27.TU.AmTr_v1.0_scaffold00060.125, evm_27.TU.AmTr_v1.0_scaffold00062.80, evm_27.TU.AmTr_v1.0_scaffold00128.14, evm_27.TU.AmTr_v1.0_scaffold00138.16, evm_27.TU.AmTr_v1.0_scaffold00001.64, evm_27.TU.AmTr_v1.0_scaffold00215.2, evm_27.TU.AmTr_v1.0_scaffold01067.1, evm_27.TU.AmTr_v1.0_scaffold00086.25, evm_27.TU.AmTr_v1.0_scaffold00046.31, evm_27.TU.AmTr_v1.0_scaffold00122.71, evm_27.TU.AmTr_v1.0_scaffold00002.588, evm_27.TU.AmTr_v1.0_scaffold00019.7, evm_27.TU.AmTr_v1.0_scaffold00069.60, evm_27.TU.AmTr_v1.0_scaffold00002.240,
evm_27.TU.AmTr_v1.0_scaffold00131.56, evm_27.TU.AmTr_v1.0_scaffold00092.29, evm_27.TU.AmTr_v1.0_scaffold00085.17, evm_27.TU.AmTr_v1.0_scaffold00059.64, evm_27.TU.AmTr_v1.0_scaffold00092.28, evm_27.TU.AmTr_v1.0_scaffold00021.174, evm_27.TU.AmTr_v1.0_scaffold00007.212, evm_27.TU.AmTr_v1.0_scaffold00059.188, evm_27.TU.AmTr_v1.0_scaffold00045.232, evm_27.TU.AmTr_v1.0_scaffold00071.95, evm_27.TU.AmTr_v1.0_scaffold00012.292, evm_27.TU.AmTr_v1.0_scaffold00024.113, evm_27.TU.AmTr_v1.0_scaffold00092.67, evm_27.TU.AmTr_v1.0_scaffold00007.201, evm_27.TU.AmTr_v1.0_scaffold00010.197, evm_27.TU.AmTr_v1.0_scaffold00053.174, evm_27.TU.AmTr_v1.0_scaffold00378.1, evm_27.TU.AmTr_v1.0_scaffold00001.438, evm_27.TU.AmTr_v1.0_scaffold00003.128, evm_27.TU.AmTr_v1.0_scaffold00003.46, evm_27.TU.AmTr_v1.0_scaffold00028.46, evm_27.TU.AmTr_v1.0_scaffold00070.56, evm_27.TU.AmTr_v1.0_scaffold00028.111, evm_27.TU.AmTr_v1.0_scaffold00114.45, evm_27.TU.AmTr_v1.0_scaffold00092.138,
evm_27.TU.AmTr_v1.0_scaffold00046.131, evm_27.TU.AmTr_v1.0_scaffold00058.44, evm_27.TU.AmTr_v1.0_scaffold00014.146, evm_27.TU.AmTr_v1.0_scaffold00122.5, evm_27.TU.AmTr_v1.0_scaffold00050.25, evm_27.TU.AmTr_v1.0_scaffold00002.305, evm_27.TU.AmTr_v1.0_scaffold00019.283, evm_27.TU.AmTr_v1.0_scaffold00066.82, evm_27.TU.AmTr_v1.0_scaffold00123.3, evm_27.TU.AmTr_v1.0_scaffold00038.135, evm_27.TU.AmTr_v1.0_scaffold00065.111, evm_27.TU.AmTr_v1.0_scaffold00149.21, evm_27.TU.AmTr_v1.0_scaffold00092.158, evm_27.TU.AmTr_v1.0_scaffold00074.107, evm_27.TU.AmTr_v1.0_scaffold00129.32, evm_27.TU.AmTr_v1.0_scaffold00032.28, evm_27.TU.AmTr_v1.0_scaffold05443.1, evm_27.TU.AmTr_v1.0_scaffold00105.37, evm_27.TU.AmTr_v1.0_scaffold00065.204, evm_27.TU.AmTr_v1.0_scaffold00006.173, evm_27.TU.AmTr_v1.0_scaffold00001.286, evm_27.TU.AmTr_v1.0_scaffold00032.162, evm_27.TU.AmTr_v1.0_scaffold00017.144, evm_27.TU.AmTr_v1.0_scaffold00001.59, evm_27.TU.AmTr_v1.0_scaffold00061.156,
evm_27.TU.AmTr_v1.0_scaffold00033.84, evm_27.TU.AmTr_v1.0_scaffold00003.353, evm_27.TU.AmTr_v1.0_scaffold00130.58, evm_27.TU.AmTr_v1.0_scaffold00001.441, evm_27.TU.AmTr_v1.0_scaffold00026.127, evm_27.TU.AmTr_v1.0_scaffold00134.6, evm_27.TU.AmTr_v1.0_scaffold00088.122, evm_27.TU.AmTr_v1.0_scaffold00050.36, evm_27.TU.AmTr_v1.0_scaffold00033.223, evm_27.TU.AmTr_v1.0_scaffold00029.144, evm_27.TU.AmTr_v1.0_scaffold00007.110, evm_27.TU.AmTr_v1.0_scaffold00001.158, evm_27.TU.AmTr_v1.0_scaffold00023.20, evm_27.TU.AmTr_v1.0_scaffold00246.1, evm_27.TU.AmTr_v1.0_scaffold00056.152, evm_27.TU.AmTr_v1.0_scaffold00061.7, evm_27.TU.AmTr_v1.0_scaffold00045.23, evm_27.TU.AmTr_v1.0_scaffold00062.63, evm_27.TU.AmTr_v1.0_scaffold00025.312, evm_27.TU.AmTr_v1.0_scaffold00035.52, evm_27.TU.AmTr_v1.0_scaffold00069.170, evm_27.TU.AmTr_v1.0_scaffold00048.188, evm_27.TU.AmTr_v1.0_scaffold00056.169, evm_27.TU.AmTr_v1.0_scaffold00025.345, evm_27.TU.AmTr_v1.0_scaffold00007.204,
evm_27.TU.AmTr_v1.0_scaffold00009.388, evm_27.TU.AmTr_v1.0_scaffold00099.161, evm_27.TU.AmTr_v1.0_scaffold00058.212, evm_27.TU.AmTr_v1.0_scaffold00012.29, evm_27.TU.AmTr_v1.0_scaffold00017.86, evm_27.TU.AmTr_v1.0_scaffold00012.312, evm_27.TU.AmTr_v1.0_scaffold00079.53, evm_27.TU.AmTr_v1.0_scaffold00024.73, evm_27.TU.AmTr_v1.0_scaffold00032.277, evm_27.TU.AmTr_v1.0_scaffold00033.228, evm_27.TU.AmTr_v1.0_scaffold00010.220, evm_27.TU.AmTr_v1.0_scaffold00049.272, evm_27.TU.AmTr_v1.0_scaffold00029.164, evm_27.TU.AmTr_v1.0_scaffold00067.219, evm_27.TU.AmTr_v1.0_scaffold00141.20, evm_27.TU.AmTr_v1.0_scaffold00124.16, evm_27.TU.AmTr_v1.0_scaffold00072.1, evm_27.TU.AmTr_v1.0_scaffold00041.56, evm_27.TU.AmTr_v1.0_scaffold00002.304, evm_27.TU.AmTr_v1.0_scaffold00087.8, evm_27.TU.AmTr_v1.0_scaffold00006.134, evm_27.TU.AmTr_v1.0_scaffold00007.326, evm_27.TU.AmTr_v1.0_scaffold00024.320, evm_27.TU.AmTr_v1.0_scaffold01250.1, evm_27.TU.AmTr_v1.0_scaffold00117.11,
evm_27.TU.AmTr_v1.0_scaffold00032.158, evm_27.TU.AmTr_v1.0_scaffold00002.406, evm_27.TU.AmTr_v1.0_scaffold00180.9, evm_27.TU.AmTr_v1.0_scaffold00009.96, evm_27.TU.AmTr_v1.0_scaffold00018.8, evm_27.TU.AmTr_v1.0_scaffold00095.88, evm_27.TU.AmTr_v1.0_scaffold00103.73, evm_27.TU.AmTr_v1.0_scaffold00092.154, evm_27.TU.AmTr_v1.0_scaffold00005.16, evm_27.TU.AmTr_v1.0_scaffold00025.122, evm_27.TU.AmTr_v1.0_scaffold00070.69, evm_27.TU.AmTr_v1.0_scaffold00069.123, evm_27.TU.AmTr_v1.0_scaffold00077.188, evm_27.TU.AmTr_v1.0_scaffold00003.462, evm_27.TU.AmTr_v1.0_scaffold00199.15, evm_27.TU.AmTr_v1.0_scaffold00022.182, evm_27.TU.AmTr_v1.0_scaffold00045.338, evm_27.TU.AmTr_v1.0_scaffold00556.2, evm_27.TU.AmTr_v1.0_scaffold00152.16, evm_27.TU.AmTr_v1.0_scaffold00090.8, evm_27.TU.AmTr_v1.0_scaffold00020.44, evm_27.TU.AmTr_v1.0_scaffold00004.110, evm_27.TU.AmTr_v1.0_scaffold00115.24, evm_27.TU.AmTr_v1.0_scaffold00003.470, evm_27.TU.AmTr_v1.0_scaffold00072.24,
evm_27.TU.AmTr_v1.0_scaffold00114.55, evm_27.TU.AmTr_v1.0_scaffold00137.40, evm_27.TU.AmTr_v1.0_scaffold00145.8, evm_27.TU.AmTr_v1.0_scaffold00216.4, evm_27.TU.AmTr_v1.0_scaffold00005.17, evm_27.TU.AmTr_v1.0_scaffold00077.53, evm_27.TU.AmTr_v1.0_scaffold00024.6, evm_27.TU.AmTr_v1.0_scaffold03406.2, evm_27.TU.AmTr_v1.0_scaffold00026.48, evm_27.TU.AmTr_v1.0_scaffold00002.165, evm_27.TU.AmTr_v1.0_scaffold00156.27, evm_27.TU.AmTr_v1.0_scaffold00030.21, evm_27.TU.AmTr_v1.0_scaffold00042.56, evm_27.TU.AmTr_v1.0_scaffold00078.34, evm_27.TU.AmTr_v1.0_scaffold00144.59, evm_27.TU.AmTr_v1.0_scaffold00056.87, evm_27.TU.AmTr_v1.0_scaffold00166.2, evm_27.TU.AmTr_v1.0_scaffold00106.46, evm_27.TU.AmTr_v1.0_scaffold00153.20, evm_27.TU.AmTr_v1.0_scaffold00096.85, evm_27.TU.AmTr_v1.0_scaffold00106.107, evm_27.TU.AmTr_v1.0_scaffold00025.335, evm_27.TU.AmTr_v1.0_scaffold00030.114, evm_27.TU.AmTr_v1.0_scaffold00054.39, evm_27.TU.AmTr_v1.0_scaffold00013.219,
evm_27.TU.AmTr_v1.0_scaffold00015.110, evm_27.TU.AmTr_v1.0_scaffold00074.43, evm_27.TU.AmTr_v1.0_scaffold00131.44, evm_27.TU.AmTr_v1.0_scaffold00016.40, evm_27.TU.AmTr_v1.0_scaffold00001.365, evm_27.TU.AmTr_v1.0_scaffold00089.103, evm_27.TU.AmTr_v1.0_scaffold00054.23, evm_27.TU.AmTr_v1.0_scaffold00099.50, evm_27.TU.AmTr_v1.0_scaffold00011.164, evm_27.TU.AmTr_v1.0_scaffold00104.56, evm_27.TU.AmTr_v1.0_scaffold00022.311, evm_27.TU.AmTr_v1.0_scaffold00045.205, evm_27.TU.AmTr_v1.0_scaffold00002.662, evm_27.TU.AmTr_v1.0_scaffold00044.37, evm_27.TU.AmTr_v1.0_scaffold00009.317, evm_27.TU.AmTr_v1.0_scaffold00069.179, evm_27.TU.AmTr_v1.0_scaffold00127.23, evm_27.TU.AmTr_v1.0_scaffold00161.15, evm_27.TU.AmTr_v1.0_scaffold00059.107, evm_27.TU.AmTr_v1.0_scaffold00080.52, evm_27.TU.AmTr_v1.0_scaffold00158.2, evm_27.TU.AmTr_v1.0_scaffold00039.32, evm_27.TU.AmTr_v1.0_scaffold00059.129, evm_27.TU.AmTr_v1.0_scaffold00030.104, evm_27.TU.AmTr_v1.0_scaffold00100.33,
evm_27.TU.AmTr_v1.0_scaffold00158.10, evm_27.TU.AmTr_v1.0_scaffold00149.26, evm_27.TU.AmTr_v1.0_scaffold00177.37, evm_27.TU.AmTr_v1.0_scaffold00053.105, evm_27.TU.AmTr_v1.0_scaffold00016.320, evm_27.TU.AmTr_v1.0_scaffold00046.83, evm_27.TU.AmTr_v1.0_scaffold00060.16, evm_27.TU.AmTr_v1.0_scaffold00047.5, evm_27.TU.AmTr_v1.0_scaffold00129.14, evm_27.TU.AmTr_v1.0_scaffold00063.37, evm_27.TU.AmTr_v1.0_scaffold00003.133, evm_27.TU.AmTr_v1.0_scaffold00095.129, evm_27.TU.AmTr_v1.0_scaffold00040.116, evm_27.TU.AmTr_v1.0_scaffold00169.25, evm_27.TU.AmTr_v1.0_scaffold00025.210, evm_27.TU.AmTr_v1.0_scaffold00145.1, evm_27.TU.AmTr_v1.0_scaffold00047.180, evm_27.TU.AmTr_v1.0_scaffold00020.82, evm_27.TU.AmTr_v1.0_scaffold00054.7, evm_27.TU.AmTr_v1.0_scaffold00001.44, evm_27.TU.AmTr_v1.0_scaffold00162.39, evm_27.TU.AmTr_v1.0_scaffold00003.259, evm_27.TU.AmTr_v1.0_scaffold00076.29, evm_27.TU.AmTr_v1.0_scaffold00033.229, evm_27.TU.AmTr_v1.0_scaffold00061.105,
evm_27.TU.AmTr_v1.0_scaffold00019.2, evm_27.TU.AmTr_v1.0_scaffold00049.160, evm_27.TU.AmTr_v1.0_scaffold00024.145, evm_27.TU.AmTr_v1.0_scaffold00177.30, evm_27.TU.AmTr_v1.0_scaffold00007.282, evm_27.TU.AmTr_v1.0_scaffold00056.185, evm_27.TU.AmTr_v1.0_scaffold00095.10, evm_27.TU.AmTr_v1.0_scaffold00016.228, evm_27.TU.AmTr_v1.0_scaffold00098.31, evm_27.TU.AmTr_v1.0_scaffold00045.111, evm_27.TU.AmTr_v1.0_scaffold00169.27, evm_27.TU.AmTr_v1.0_scaffold00005.30, evm_27.TU.AmTr_v1.0_scaffold00047.183, evm_27.TU.AmTr_v1.0_scaffold00048.158, evm_27.TU.AmTr_v1.0_scaffold00010.79, evm_27.TU.AmTr_v1.0_scaffold00072.56, evm_27.TU.AmTr_v1.0_scaffold04508.1, evm_27.TU.AmTr_v1.0_scaffold00055.43, evm_27.TU.AmTr_v1.0_scaffold00015.58, evm_27.TU.AmTr_v1.0_scaffold00105.44, evm_27.TU.AmTr_v1.0_scaffold00002.388, evm_27.TU.AmTr_v1.0_scaffold00007.347, evm_27.TU.AmTr_v1.0_scaffold00141.16, evm_27.TU.AmTr_v1.0_scaffold00023.83, evm_27.TU.AmTr_v1.0_scaffold00018.160,
evm_27.TU.AmTr_v1.0_scaffold00011.28, evm_27.TU.AmTr_v1.0_scaffold00038.23, evm_27.TU.AmTr_v1.0_scaffold00012.222, evm_27.TU.AmTr_v1.0_scaffold00075.53, evm_27.TU.AmTr_v1.0_scaffold00029.291, evm_27.TU.AmTr_v1.0_scaffold00012.216, evm_27.TU.AmTr_v1.0_scaffold00045.58, evm_27.TU.AmTr_v1.0_scaffold00151.24, evm_27.TU.AmTr_v1.0_scaffold00176.17, evm_27.TU.AmTr_v1.0_scaffold00150.30, evm_27.TU.AmTr_v1.0_scaffold00096.34, evm_27.TU.AmTr_v1.0_scaffold00060.48, evm_27.TU.AmTr_v1.0_scaffold00062.103, evm_27.TU.AmTr_v1.0_scaffold00021.161, evm_27.TU.AmTr_v1.0_scaffold00088.67, evm_27.TU.AmTr_v1.0_scaffold00001.80, evm_27.TU.AmTr_v1.0_scaffold00004.18, evm_27.TU.AmTr_v1.0_scaffold00079.19, evm_27.TU.AmTr_v1.0_scaffold00119.21, evm_27.TU.AmTr_v1.0_scaffold00069.58, evm_27.TU.AmTr_v1.0_scaffold00020.103, evm_27.TU.AmTr_v1.0_scaffold00017.185, evm_27.TU.AmTr_v1.0_scaffold00032.160, evm_27.TU.AmTr_v1.0_scaffold00001.243, evm_27.TU.AmTr_v1.0_scaffold00007.391,
evm_27.TU.AmTr_v1.0_scaffold00004.190, evm_27.TU.AmTr_v1.0_scaffold00013.88, evm_27.TU.AmTr_v1.0_scaffold00002.512, evm_27.TU.AmTr_v1.0_scaffold00039.180, evm_27.TU.AmTr_v1.0_scaffold00018.100, evm_27.TU.AmTr_v1.0_scaffold00163.25, evm_27.TU.AmTr_v1.0_scaffold00007.392, evm_27.TU.AmTr_v1.0_scaffold00010.474, evm_27.TU.AmTr_v1.0_scaffold00136.22, evm_27.TU.AmTr_v1.0_scaffold00060.73, evm_27.TU.AmTr_v1.0_scaffold00013.255, evm_27.TU.AmTr_v1.0_scaffold00059.3, evm_27.TU.AmTr_v1.0_scaffold00050.28, evm_27.TU.AmTr_v1.0_scaffold04275.2, evm_27.TU.AmTr_v1.0_scaffold00149.49, evm_27.TU.AmTr_v1.0_scaffold00039.123, evm_27.TU.AmTr_v1.0_scaffold00057.46, evm_27.TU.AmTr_v1.0_scaffold00178.10, evm_27.TU.AmTr_v1.0_scaffold00009.62, evm_27.TU.AmTr_v1.0_scaffold00082.7, evm_27.TU.AmTr_v1.0_scaffold00064.104, evm_27.TU.AmTr_v1.0_scaffold00031.23, evm_27.TU.AmTr_v1.0_scaffold00200.12, evm_27.TU.AmTr_v1.0_scaffold00062.102, evm_27.TU.AmTr_v1.0_scaffold00041.238,
evm_27.TU.AmTr_v1.0_scaffold00004.170, evm_27.TU.AmTr_v1.0_scaffold00029.202, evm_27.TU.AmTr_v1.0_scaffold00078.194, evm_27.TU.AmTr_v1.0_scaffold00091.31, evm_27.TU.AmTr_v1.0_scaffold00029.274, evm_27.TU.AmTr_v1.0_scaffold00015.86, evm_27.TU.AmTr_v1.0_scaffold00024.334, evm_27.TU.AmTr_v1.0_scaffold00082.20, evm_27.TU.AmTr_v1.0_scaffold00024.300, evm_27.TU.AmTr_v1.0_scaffold00134.7, evm_27.TU.AmTr_v1.0_scaffold00072.27, evm_27.TU.AmTr_v1.0_scaffold00166.27, evm_27.TU.AmTr_v1.0_scaffold00090.97, evm_27.TU.AmTr_v1.0_scaffold00032.130, evm_27.TU.AmTr_v1.0_scaffold00095.140, evm_27.TU.AmTr_v1.0_scaffold00001.244, evm_27.TU.AmTr_v1.0_scaffold00015.90, evm_27.TU.AmTr_v1.0_scaffold00065.113, evm_27.TU.AmTr_v1.0_scaffold00022.44, evm_27.TU.AmTr_v1.0_scaffold00045.117, evm_27.TU.AmTr_v1.0_scaffold00025.243, evm_27.TU.AmTr_v1.0_scaffold00137.63, evm_27.TU.AmTr_v1.0_scaffold00010.221, evm_27.TU.AmTr_v1.0_scaffold00017.182, evm_27.TU.AmTr_v1.0_scaffold00009.311,
evm_27.TU.AmTr_v1.0_scaffold00073.28, evm_27.TU.AmTr_v1.0_scaffold00112.20, evm_27.TU.AmTr_v1.0_scaffold00049.93, evm_27.TU.AmTr_v1.0_scaffold00053.181, evm_27.TU.AmTr_v1.0_scaffold00142.59, evm_27.TU.AmTr_v1.0_scaffold00211.6, evm_27.TU.AmTr_v1.0_scaffold00005.87, evm_27.TU.AmTr_v1.0_scaffold00004.238, evm_27.TU.AmTr_v1.0_scaffold00001.541, evm_27.TU.AmTr_v1.0_scaffold00054.34, evm_27.TU.AmTr_v1.0_scaffold00059.181, evm_27.TU.AmTr_v1.0_scaffold00016.119, evm_27.TU.AmTr_v1.0_scaffold01248.1, evm_27.TU.AmTr_v1.0_scaffold00063.33, evm_27.TU.AmTr_v1.0_scaffold00070.52, evm_27.TU.AmTr_v1.0_scaffold00074.23, evm_27.TU.AmTr_v1.0_scaffold00184.11, evm_27.TU.AmTr_v1.0_scaffold00001.588, evm_27.TU.AmTr_v1.0_scaffold00003.369, evm_27.TU.AmTr_v1.0_scaffold00007.239, evm_27.TU.AmTr_v1.0_scaffold00101.106, evm_27.TU.AmTr_v1.0_scaffold00079.69, evm_27.TU.AmTr_v1.0_scaffold00024.16, evm_27.TU.AmTr_v1.0_scaffold00076.5, evm_27.TU.AmTr_v1.0_scaffold00003.196,
evm_27.TU.AmTr_v1.0_scaffold00062.100, evm_27.TU.AmTr_v1.0_scaffold00017.257, evm_27.TU.AmTr_v1.0_scaffold00019.214, evm_27.TU.AmTr_v1.0_scaffold00015.89, evm_27.TU.AmTr_v1.0_scaffold00170.31, evm_27.TU.AmTr_v1.0_scaffold00037.75, evm_27.TU.AmTr_v1.0_scaffold00029.165, evm_27.TU.AmTr_v1.0_scaffold00005.65, evm_27.TU.AmTr_v1.0_scaffold00009.422, evm_27.TU.AmTr_v1.0_scaffold00057.287, evm_27.TU.AmTr_v1.0_scaffold00101.121, evm_27.TU.AmTr_v1.0_scaffold00075.43, evm_27.TU.AmTr_v1.0_scaffold00041.179, evm_27.TU.AmTr_v1.0_scaffold00001.216, evm_27.TU.AmTr_v1.0_scaffold00012.243, evm_27.TU.AmTr_v1.0_scaffold00133.24, evm_27.TU.AmTr_v1.0_scaffold00070.64, evm_27.TU.AmTr_v1.0_scaffold00092.120, evm_27.TU.AmTr_v1.0_scaffold00086.87, evm_27.TU.AmTr_v1.0_scaffold00149.62, evm_27.TU.AmTr_v1.0_scaffold04275.1, evm_27.TU.AmTr_v1.0_scaffold00067.162, evm_27.TU.AmTr_v1.0_scaffold00049.101, evm_27.TU.AmTr_v1.0_scaffold00070.38, evm_27.TU.AmTr_v1.0_scaffold00115.2,
evm_27.TU.AmTr_v1.0_scaffold00145.38, evm_27.TU.AmTr_v1.0_scaffold00060.52, evm_27.TU.AmTr_v1.0_scaffold00053.138, evm_27.TU.AmTr_v1.0_scaffold04501.1, evm_27.TU.AmTr_v1.0_scaffold00108.22, evm_27.TU.AmTr_v1.0_scaffold00044.40, evm_27.TU.AmTr_v1.0_scaffold00109.52, evm_27.TU.AmTr_v1.0_scaffold00085.39, evm_27.TU.AmTr_v1.0_scaffold00084.18, evm_27.TU.AmTr_v1.0_scaffold00025.360, evm_27.TU.AmTr_v1.0_scaffold00144.19, evm_27.TU.AmTr_v1.0_scaffold00001.122, evm_27.TU.AmTr_v1.0_scaffold00031.114, evm_27.TU.AmTr_v1.0_scaffold00049.235, evm_27.TU.AmTr_v1.0_scaffold00103.80, evm_27.TU.AmTr_v1.0_scaffold00022.115, evm_27.TU.AmTr_v1.0_scaffold00031.5, evm_27.TU.AmTr_v1.0_scaffold00223.3, evm_27.TU.AmTr_v1.0_scaffold00059.28, evm_27.TU.AmTr_v1.0_scaffold00057.213, evm_27.TU.AmTr_v1.0_scaffold00061.217, evm_27.TU.AmTr_v1.0_scaffold00076.22, evm_27.TU.AmTr_v1.0_scaffold00075.29, evm_27.TU.AmTr_v1.0_scaffold00023.146, evm_27.TU.AmTr_v1.0_scaffold00041.188,
evm_27.TU.AmTr_v1.0_scaffold00004.111, evm_27.TU.AmTr_v1.0_scaffold00197.6, evm_27.TU.AmTr_v1.0_scaffold00010.518, evm_27.TU.AmTr_v1.0_scaffold00054.61, evm_27.TU.AmTr_v1.0_scaffold00020.87, evm_27.TU.AmTr_v1.0_scaffold00015.74, evm_27.TU.AmTr_v1.0_scaffold00080.38, evm_27.TU.AmTr_v1.0_scaffold00045.243, evm_27.TU.AmTr_v1.0_scaffold00057.37, evm_27.TU.AmTr_v1.0_scaffold00102.43, evm_27.TU.AmTr_v1.0_scaffold00092.47, evm_27.TU.AmTr_v1.0_scaffold00017.33, evm_27.TU.AmTr_v1.0_scaffold00022.137, evm_27.TU.AmTr_v1.0_scaffold00021.258, evm_27.TU.AmTr_v1.0_scaffold00005.88, evm_27.TU.AmTr_v1.0_scaffold00119.102, evm_27.TU.AmTr_v1.0_scaffold00041.171, evm_27.TU.AmTr_v1.0_scaffold00005.86, evm_27.TU.AmTr_v1.0_scaffold00025.145, evm_27.TU.AmTr_v1.0_scaffold00067.169, evm_27.TU.AmTr_v1.0_scaffold00068.74, evm_27.TU.AmTr_v1.0_scaffold00002.457, evm_27.TU.AmTr_v1.0_scaffold00010.524, evm_27.TU.AmTr_v1.0_scaffold00025.30, evm_27.TU.AmTr_v1.0_scaffold00028.8,
evm_27.TU.AmTr_v1.0_scaffold00058.241, evm_27.TU.AmTr_v1.0_scaffold00120.53, evm_27.TU.AmTr_v1.0_scaffold00003.29, evm_27.TU.AmTr_v1.0_scaffold00007.370, evm_27.TU.AmTr_v1.0_scaffold00010.112, evm_27.TU.AmTr_v1.0_scaffold00069.203
